Organism: Magnusiomyces paraingens. Proteins placed by automatic annotation (unreviewed entries).

Member: deoxyhypusine monooxygenase (EC 1.14.99.29). Genes: LIA1 (SAPINGB_P004406, A0A5E8BTN0)
  [eIF5A protein]-deoxyhypusine + AH2 + O2 = [eIF5A protein]-hypusine + A + H2O [RHEA:14101]

Pathway: eIF5A hypusination (protein modification) in Magnusiomyces paraingens.
